Regulon: Peinf101Scf00416g20013 targets
Species: Petunia inflata
Database: PlantRegMap
Method: promoter scan with the factor's binding motif, no further support

Genes with the motif in their promoter (535):
Peinf101Ctg11533281g00001 Peinf101Ctg12679403g00001 Peinf101Ctg12805325g00001 Peinf101Ctg12855087g00001 Peinf101Ctg12958047g00001 Peinf101Ctg13144730g00001 Peinf101Ctg13524734g00004 Peinf101Ctg13545858g00001 Peinf101Ctg13669401g00002 Peinf101Ctg13770776g00003 Peinf101Ctg13791794g00003 Peinf101Ctg13796763g00002 Peinf101Scf00001g26024 Peinf101Scf00011g08004 Peinf101Scf00013g03011 Peinf101Scf00013g06020 Peinf101Scf00013g14015 Peinf101Scf00019g02023 Peinf101Scf00019g08037 Peinf101Scf00022g03028 Peinf101Scf00025g00012 Peinf101Scf00027g00003 Peinf101Scf00029g02023 Peinf101Scf00030g00005 Peinf101Scf00030g07002
Peinf101Scf00032g04018 Peinf101Scf00032g04019 Peinf101Scf00032g22028 Peinf101Scf00035g40001 Peinf101Scf00039g13004 Peinf101Scf00040g16007 Peinf101Scf00044g12002 Peinf101Scf00044g19006 Peinf101Scf00049g13028 Peinf101Scf00055g07021 Peinf101Scf00055g16007 Peinf101Scf00055g18016 Peinf101Scf00055g20009 Peinf101Scf00056g17002 Peinf101Scf00056g18034 Peinf101Scf00058g06010 Peinf101Scf00060g01011 Peinf101Scf00060g09020 Peinf101Scf00061g02017 Peinf101Scf00067g14007 Peinf101Scf00070g08013 Peinf101Scf00071g11011 Peinf101Scf00074g01014 Peinf101Scf00078g00011 Peinf101Scf00078g06039
Peinf101Scf00080g01005 Peinf101Scf00082g05034 Peinf101Scf00087g11018 Peinf101Scf00091g01021 Peinf101Scf00091g27011 Peinf101Scf00099g03010 Peinf101Scf00099g04016 Peinf101Scf00101g04013 Peinf101Scf00101g04026 Peinf101Scf00101t00001 Peinf101Scf00102g09011 Peinf101Scf00107g03009 Peinf101Scf00109g00004 Peinf101Scf00118g03002 Peinf101Scf00120g05012 Peinf101Scf00120g07020 Peinf101Scf00120g10021 Peinf101Scf00120g14033 Peinf101Scf00133g09026 Peinf101Scf00137g07018 Peinf101Scf00138g04009 Peinf101Scf00140g24018 Peinf101Scf00150g05012 Peinf101Scf00150g11022 Peinf101Scf00150g12013
Peinf101Scf00156g13011 Peinf101Scf00156g15010 Peinf101Scf00159g06015 Peinf101Scf00168g19015 Peinf101Scf00170g05019 Peinf101Scf00171g06021 Peinf101Scf00172g11025 Peinf101Scf00173g01003 Peinf101Scf00191g11016 Peinf101Scf00191g26010 Peinf101Scf00191g46014 Peinf101Scf00194g06010 Peinf101Scf00197g15007 Peinf101Scf00197g16021 Peinf101Scf00197g19013 Peinf101Scf00206g09017 Peinf101Scf00208g03002 Peinf101Scf00216g05025 Peinf101Scf00217g01014 Peinf101Scf00221g14018 Peinf101Scf00223g03002 Peinf101Scf00226g36002 Peinf101Scf00230t05001 Peinf101Scf00231g19032 Peinf101Scf00232g09024
Peinf101Scf00244g05009 Peinf101Scf00248g04009 Peinf101Scf00255g05022 Peinf101Scf00255g10023 Peinf101Scf00255g10036 Peinf101Scf00261g15016 Peinf101Scf00262g02008 Peinf101Scf00267g17015 Peinf101Scf00267g21025 Peinf101Scf00269g04016 Peinf101Scf00277g07003 Peinf101Scf00278g03004 Peinf101Scf00287g17023 Peinf101Scf00289g03004 Peinf101Scf00301g04020 Peinf101Scf00301g05022 Peinf101Scf00317g00013 Peinf101Scf00318g06010 Peinf101Scf00318g14018 Peinf101Scf00321g02020 Peinf101Scf00337g04014 Peinf101Scf00339g06021 Peinf101Scf00348g00008 Peinf101Scf00351g01014 Peinf101Scf00351g10010
Peinf101Scf00358g03018 Peinf101Scf00359g03034 Peinf101Scf00382g11005 Peinf101Scf00384g00012 Peinf101Scf00384g01022 Peinf101Scf00394g05017 Peinf101Scf00395g00033 Peinf101Scf00395g01005 Peinf101Scf00395g02037 Peinf101Scf00396g00029 Peinf101Scf00405g18027 Peinf101Scf00408g01019 Peinf101Scf00408g06012 Peinf101Scf00408g09011 Peinf101Scf00415g15021 Peinf101Scf00417g00021 Peinf101Scf00421g05028 Peinf101Scf00443g06001 Peinf101Scf00443g08009 Peinf101Scf00445g13006 Peinf101Scf00447g03026 Peinf101Scf00447g04005 Peinf101Scf00453t00001 Peinf101Scf00457g09032 Peinf101Scf00457g24006
Peinf101Scf00461g02025 Peinf101Scf00468g04006 Peinf101Scf00468g05022 Peinf101Scf00469g04009 Peinf101Scf00471g01038 Peinf101Scf00471g11024 Peinf101Scf00471g13035 Peinf101Scf00480g11010 Peinf101Scf00486g00014 Peinf101Scf00487g09020 Peinf101Scf00487g11005 Peinf101Scf00494g01012 Peinf101Scf00494g01023 Peinf101Scf00500g16012 Peinf101Scf00500g17020 Peinf101Scf00504g13011 Peinf101Scf00506g10028 Peinf101Scf00506g12026 Peinf101Scf00506g14022 Peinf101Scf00519g02003 Peinf101Scf00525g01002 Peinf101Scf00525g02004 Peinf101Scf00527g04002 Peinf101Scf00536g14016 Peinf101Scf00540g00019
Peinf101Scf00545g03021 Peinf101Scf00548g02017 Peinf101Scf00554g04028 Peinf101Scf00564g05001 Peinf101Scf00570g03018 Peinf101Scf00571g01013 Peinf101Scf00571g11009 Peinf101Scf00571g15003 Peinf101Scf00575g00008 Peinf101Scf00578g05031 Peinf101Scf00580g00004 Peinf101Scf00590g25003 Peinf101Scf00590g27015 Peinf101Scf00590g37005 Peinf101Scf00594g16002 Peinf101Scf00604g01019 Peinf101Scf00604g02012 Peinf101Scf00618g07027 Peinf101Scf00634g10019 Peinf101Scf00635g09015 Peinf101Scf00641g00011 Peinf101Scf00643g02009 Peinf101Scf00645g08006 Peinf101Scf00645g10008 Peinf101Scf00650g03018
Peinf101Scf00650g10009 Peinf101Scf00650g16002 Peinf101Scf00650g25039 Peinf101Scf00657g01017 Peinf101Scf00661g05059 Peinf101Scf00665g02026 Peinf101Scf00665g14018 Peinf101Scf00668g00008 Peinf101Scf00672g07014 Peinf101Scf00674g07021 Peinf101Scf00674g08020 Peinf101Scf00675g07013 Peinf101Scf00676g02005 Peinf101Scf00679g00017 Peinf101Scf00688g00007 Peinf101Scf00688g06015 Peinf101Scf00689g00015 Peinf101Scf00692g00016 Peinf101Scf00694g03009 Peinf101Scf00719g05007 Peinf101Scf00721g00015 Peinf101Scf00723g01004 Peinf101Scf00734g00016 Peinf101Scf00734g12029 Peinf101Scf00737g03014
Peinf101Scf00737g05011 Peinf101Scf00743g02025 Peinf101Scf00745g00016 Peinf101Scf00753g00002 Peinf101Scf00753g02017 Peinf101Scf00753g15010 Peinf101Scf00766g09010 Peinf101Scf00782g11028 Peinf101Scf00782g15018 Peinf101Scf00782g17013 Peinf101Scf00784g01021 Peinf101Scf00789g09008 Peinf101Scf00789g11006 Peinf101Scf00791g07019 Peinf101Scf00791g08016 Peinf101Scf00791g13042 Peinf101Scf00805g06019 Peinf101Scf00809g03018 Peinf101Scf00813g02019 Peinf101Scf00837g05008 Peinf101Scf00847g01006 Peinf101Scf00856g04011 Peinf101Scf00857g05002 Peinf101Scf00857g09021 Peinf101Scf00870g00003
Peinf101Scf00870g00004 Peinf101Scf00876g13013 Peinf101Scf00879g08022 Peinf101Scf00889g01049 Peinf101Scf00889g03035 Peinf101Scf00889g07036 Peinf101Scf00889g10037 Peinf101Scf00889g16027 Peinf101Scf00889g21033 Peinf101Scf00889g21034 Peinf101Scf00898g00034 Peinf101Scf00898g04030 Peinf101Scf00901g00008 Peinf101Scf00901g04008 Peinf101Scf00902g00019 Peinf101Scf00902g01029 Peinf101Scf00911g10024 Peinf101Scf00918g02006 Peinf101Scf00928g09018 Peinf101Scf00930g00003 Peinf101Scf00937g00004 Peinf101Scf00938g03001 Peinf101Scf00946g04003 Peinf101Scf00951g04019 Peinf101Scf00951g08008
Peinf101Scf00959g04032 Peinf101Scf00961g08050 Peinf101Scf00962g04037 Peinf101Scf00962g10038 Peinf101Scf00962g26058 Peinf101Scf00967g08014 Peinf101Scf00968g07014 Peinf101Scf00973g02022 Peinf101Scf00974g09001 Peinf101Scf00974g14018 Peinf101Scf00982g06004 Peinf101Scf00992g04022 Peinf101Scf00999g03048 Peinf101Scf01021g06012 Peinf101Scf01022g12008 Peinf101Scf01037g06007 Peinf101Scf01043g03001 Peinf101Scf01046g12006 Peinf101Scf01048g03014 Peinf101Scf01054g01012 Peinf101Scf01057g03027 Peinf101Scf01068g01017 Peinf101Scf01077g18014 Peinf101Scf01077g18015 Peinf101Scf01092g00019
Peinf101Scf01099g07003 Peinf101Scf01109g09006 Peinf101Scf01136g01006 Peinf101Scf01142g01036 Peinf101Scf01142g07031 Peinf101Scf01142g09018 Peinf101Scf01143g00013 Peinf101Scf01143g02029 Peinf101Scf01145g01007 Peinf101Scf01154g02019 Peinf101Scf01169g01018 Peinf101Scf01177g05010 Peinf101Scf01178g02009 Peinf101Scf01178g04008 Peinf101Scf01180g03026 Peinf101Scf01183g00032 Peinf101Scf01186g04022 Peinf101Scf01186g07004 Peinf101Scf01190g02028 Peinf101Scf01192g03042 Peinf101Scf01192g03050 Peinf101Scf01192g05037 Peinf101Scf01192g05053 Peinf101Scf01198g00019 Peinf101Scf01199g03002
Peinf101Scf01200g09011 Peinf101Scf01203g13023 Peinf101Scf01208g01028 Peinf101Scf01208g04001 Peinf101Scf01208g06031 Peinf101Scf01214g04055 Peinf101Scf01241g11011 Peinf101Scf01254g04013 Peinf101Scf01262g09013 Peinf101Scf01267g01006 Peinf101Scf01267g01040 Peinf101Scf01267g03012 Peinf101Scf01270g02004 Peinf101Scf01271g02031 Peinf101Scf01271g03033 Peinf101Scf01271g04030 Peinf101Scf01272g00027 Peinf101Scf01272g01003 Peinf101Scf01272g05029 Peinf101Scf01279g02012 Peinf101Scf01317g08013 Peinf101Scf01326g07005 Peinf101Scf01326g08001 Peinf101Scf01327g00001 Peinf101Scf01349g03023
Peinf101Scf01357g01023 Peinf101Scf01380g02049 Peinf101Scf01380g04035 Peinf101Scf01416g01008 Peinf101Scf01416g01016 Peinf101Scf01416g02008 Peinf101Scf01416g02025 Peinf101Scf01426g00016 Peinf101Scf01427g05008 Peinf101Scf01436g06020 Peinf101Scf01436g09023 Peinf101Scf01452g05007 Peinf101Scf01452g05032 Peinf101Scf01452g16032 Peinf101Scf01452t16001 Peinf101Scf01468g01018 Peinf101Scf01468g04009 Peinf101Scf01468g06040 Peinf101Scf01468g07026 Peinf101Scf01471g00010 Peinf101Scf01479g00002 Peinf101Scf01481g00001 Peinf101Scf01482g14032 Peinf101Scf01482g15035 Peinf101Scf01495g00039
Peinf101Scf01514g01015 Peinf101Scf01514g03019 Peinf101Scf01518g00019 Peinf101Scf01533g02044 Peinf101Scf01533g03052 Peinf101Scf01539g02007 Peinf101Scf01556g10035 Peinf101Scf01560g00005 Peinf101Scf01593g03018 Peinf101Scf01602g02017 Peinf101Scf01604g00018 Peinf101Scf01605g01007 Peinf101Scf01611g04001 Peinf101Scf01626g06014 Peinf101Scf01632g03027 Peinf101Scf01632g06035 Peinf101Scf01633g02005 Peinf101Scf01633g04033 Peinf101Scf01633g06008 Peinf101Scf01633g06039 Peinf101Scf01645g01008 Peinf101Scf01659g02008 Peinf101Scf01662g03011 Peinf101Scf01662g03013 Peinf101Scf01668g00021
Peinf101Scf01676g02009 Peinf101Scf01676g02015 Peinf101Scf01701g02030 Peinf101Scf01701g04001 Peinf101Scf01724g02036 Peinf101Scf01730g00027 Peinf101Scf01738g04004 Peinf101Scf01748g00005 Peinf101Scf01748g00012 Peinf101Scf01748g00018 Peinf101Scf01775g04034 Peinf101Scf01786g09049 Peinf101Scf01810g03015 Peinf101Scf01836t06001 Peinf101Scf01844g05027 Peinf101Scf01850g02015 Peinf101Scf01853g00042 Peinf101Scf01853g07041 Peinf101Scf01857g01001 Peinf101Scf01889g05001 Peinf101Scf01889g05025 Peinf101Scf01889g12007 Peinf101Scf01889g14046 Peinf101Scf01969g01033 Peinf101Scf01969g03012
Peinf101Scf01969g06030 Peinf101Scf01980g00016 Peinf101Scf01985g02004 Peinf101Scf02008g05056 Peinf101Scf02016g04021 Peinf101Scf02037g03005 Peinf101Scf02087g00021 Peinf101Scf02093g04015 Peinf101Scf02107g00020 Peinf101Scf02141g00036 Peinf101Scf02160g05050 Peinf101Scf02160g05054 Peinf101Scf02171g00009 Peinf101Scf02206g02017 Peinf101Scf02206g05019 Peinf101Scf02263g00002 Peinf101Scf02272g00045 Peinf101Scf02316g00012 Peinf101Scf02318g01038 Peinf101Scf02318g05034 Peinf101Scf02318g06025 Peinf101Scf02318g11075 Peinf101Scf02332g01006 Peinf101Scf02339g08016 Peinf101Scf02339t10002
Peinf101Scf02360g01051 Peinf101Scf02361g00002 Peinf101Scf02382g01006 Peinf101Scf02382g08034 Peinf101Scf02382g09072 Peinf101Scf02415g00007 Peinf101Scf02451g00001 Peinf101Scf02451g00004 Peinf101Scf02502g04006 Peinf101Scf02544g00007 Peinf101Scf02548g00009 Peinf101Scf02563g00001 Peinf101Scf02573g02020 Peinf101Scf02591g00051 Peinf101Scf02593g01046 Peinf101Scf02628g00014 Peinf101Scf02682g00044 Peinf101Scf02687g00042 Peinf101Scf02695g00022 Peinf101Scf02707g01029 Peinf101Scf02740g00014 Peinf101Scf02793g00017 Peinf101Scf02809g00018 Peinf101Scf02809g02033 Peinf101Scf02877g00012
Peinf101Scf02892g00022 Peinf101Scf02920g02048 Peinf101Scf02925g00005 Peinf101Scf03005g06010 Peinf101Scf03005g07037 Peinf101Scf03018g00007 Peinf101Scf03018g00022 Peinf101Scf03039g06038 Peinf101Scf03053g00009 Peinf101Scf03145g02015 Peinf101Scf03182g00021 Peinf101Scf03205g00010 Peinf101Scf03236g00009 Peinf101Scf03382g00053 Peinf101Scf03382g00056 Peinf101Scf03463g00002 Peinf101Scf03526g04018 Peinf101Scf03570g00017 Peinf101Scf03596g00023 Peinf101Scf03666g00015 Peinf101Scf03679g04018 Peinf101Scf03734g00001 Peinf101Scf03734g00005 Peinf101Scf03752g00022 Peinf101Scf03807g00010
Peinf101Scf03815g00042 Peinf101Scf03816g00031 Peinf101Scf03888g00009 Peinf101Scf03990g00016 Peinf101Scf03994g02012 Peinf101Scf04103g00063 Peinf101Scf04218g00006 Peinf101Scf04354g00001 Peinf101Scf04394g00021 Peinf101Scf04403g03034 Peinf101Scf04403g03069 Peinf101Scf05095g01025 Peinf101Scf05168g00063 Peinf101Scf05306g00013 Peinf101Scf05495g00050 Peinf101Scf05738g00045 Peinf101Scf05988g00014 Peinf101Scf06079g00018 Peinf101Scf06173g00006 Peinf101Scf06306g00015 Peinf101Scf06604g00003 Peinf101Scf07165g00013 Peinf101Scf07448g00010 Peinf101Scf07591g00003 Peinf101Scf07987g00007
Peinf101Scf08146g00018 Peinf101Scf08529g00006 Peinf101Scf09368g00001 Peinf101Scf09386g00003 Peinf101Scf09562g00008 Peinf101Scf10045g00002 Peinf101Scf13234g00003 Peinf101Scf15362t00001 Peinf101Scf16896g00002 Peinf101Scf16998g00001
